# Elizabethkingia anophelis F3543

Carbohydrate-active enzymes of this genome, by CAZy family (locus or protein name [GenBank protein]).
Taxonomy ID: 1117645
Lineage: cellular organisms; Bacteria; Pseudomonadati; FCB group; Bacteroidota/Chlorobiota group; Bacteroidota; Flavobacteriia; Flavobacteriales; Weeksellaceae; Elizabethkingia
Glycoside Hydrolases (GH) in 62 proteins; GlycosylTransferases (GT) in 48 proteins; Polysaccharide Lyases (PL) in 3 proteins; Carbohydrate Esterases (CE) in 3 proteins; Carbohydrate-Binding Modules (CBM) in 10 proteins

GH1
  AYC67_16010 [AQX90429.1]
GH2
  AYC67_09700 [AQX89275.1]
  AYC67_02115 [AQX87890.1]
  AYC67_15395 [AQX90315.1]
  AYC67_02750 [AQX88002.1]
GH3
  AYC67_01785 [AQX87828.1]
  AYC67_01100 [AQX87705.1]
  AYC67_09295 [AQX89203.1]
  AYC67_16135 [AQX90452.1]
GH5+CBM6
  AYC67_14480 [AQX90158.1]
GH13
  AYC67_09820 [AQX89295.1]
  AYC67_02190 [AQX87904.1]
GH16
  AYC67_10985 [AQX89515.1]
GH18
  AYC67_07720 [AQX88914.1]
  AYC67_00060 [AQX87514.1]
  AYC67_07715 [AQX88913.1]
  AYC67_02130 [AQX87893.1]
  AYC67_10540 [AQX89433.1]
GH18+CE4+GT2
  AYC67_14270 [AQX90119.1]
GH19
  AYC67_07550 [AQX88882.1]
GH20
  AYC67_05705 [AQX88547.1]
  AYC67_09655 [AQX89267.1]
  AYC67_11415 [AQX89595.1]
GH20+CBM32
  AYC67_14640 [AQX90185.1]
GH23
  AYC67_10875 [AQX89495.1]
GH25
  AYC67_07180 [AQX88814.1]
GH27
  AYC67_10575 [AQX90912.1]
GH29
  AYC67_13050 [AQX89885.1]
  AYC67_09710 [AQX89277.1]
  AYC67_01290 [AQX87740.1]
  AYC67_16140 [AQX90453.1]
  AYC67_15390 [AQX90314.1]
  AYC67_04455 [AQX88314.1]
GH31+CBM32
  AYC67_12330 [AQX89757.1]
GH35
  AYC67_02580 [AQX87968.1]
GH36
  AYC67_10605 [AQX89445.1]
GH37
  AYC67_14965 [AQX90237.1]
GH43+CBM32
  AYC67_12600 [AQX89807.1]
GH63
  AYC67_12175 [AQX89727.1]
GH65
  AYC67_15025 [AQX90247.1]
GH73
  AYC67_15345 [AQX90306.1]
GH73+CBM50+CBM50
  AYC67_07455 [AQX88867.1]
GH88
  AYC67_10625 [AQX89449.1]
GH89
  AYC67_01720 [AQX87815.1]
GH92
  AYC67_06470 [AQX88687.1]
  AYC67_11995 [AQX89694.1]
  AYC67_01735 (fragment) [AQX87818.1]
GH95
  AYC67_07865 [AQX88943.1]
  AYC67_02080 [AQX87884.1]
GH97
  AYC67_12180 [AQX89728.1]
  AYC67_03110 [AQX88067.1]
GH109
  AYC67_15200 [AQX90279.1]
GH123
  AYC67_09640 [AQX89265.1]
GH125
  AYC67_12045 [AQX89703.1]
GH130
  AYC67_13785 [AQX90026.1]
  AYC67_13340 [AQX89941.1]
GH144
  AYC67_01105 [AQX87706.1]
GH154
  AYC67_09915 [AQX89313.1]
GH171
  AYC67_08825 [AQX89119.1]
GHnc
  AYC67_02455 [AQX87946.1]
GT1
  AYC67_06150 [AQX90861.1]
GT2
  AYC67_17290 [AQX90659.1]
  AYC67_05750 [AQX88556.1]
  AYC67_00990 [AQX87688.1]
  AYC67_05725 [AQX88551.1]
  AYC67_01395 [AQX87760.1]
  AYC67_00970 [AQX87684.1]
  AYC67_05285 [AQX88470.1]
  AYC67_00945 [AQX87679.1]
  AYC67_15885 [AQX90405.1]
  AYC67_00995 [AQX87689.1]
  AYC67_00985 [AQX87687.1]
  AYC67_15440 [AQX90323.1]
  AYC67_05765 [AQX88559.1]
  AYC67_10600 [AQX89444.1]
  AYC67_12815 [AQX89841.1]
  AYC67_12105 [AQX90935.1]
GT4
  AYC67_00925 [AQX90811.1]
  AYC67_00930 [AQX87676.1]
  AYC67_12825 [AQX89843.1]
  AYC67_05755 [AQX88557.1]
  AYC67_00830 [AQX87658.1]
  AYC67_01790 [AQX87829.1]
  AYC67_00935 [AQX87677.1]
  AYC67_00845 [AQX87661.1]
  AYC67_00825 [AQX87657.1]
  AYC67_15275 [AQX90292.1]
  AYC67_00795 [AQX87651.1]
  AYC67_00820 [AQX87656.1]
GT5
  AYC67_12060 [AQX89706.1]
  AYC67_00680 [AQX87629.1]
GT8
  AYC67_00965 [AQX87683.1]
GT14
  AYC67_00950 [AQX87680.1]
  AYC67_00955 [AQX87681.1]
GT19
  AYC67_06010 [AQX88605.1]
GT28
  AYC67_04845 [AQX88390.1]
GT30
  AYC67_05870 [AQX88580.1]
GT32
  AYC67_12325 [AQX89756.1]
  AYC67_17590 [AQX90714.1]
  AYC67_00960 [AQX87682.1]
GT35
  AYC67_09620 [AQX89262.1]
GT51
  AYC67_03875 [AQX88208.1]
  AYC67_15700 [AQX90373.1]
GT119
  AYC67_04220 [AQX88270.1]
  AYC67_04840 [AQX88389.1]
GT129
  AYC67_00940 [AQX87678.1]
GTnc
  AYC67_00290 [AQX87558.1]
PL8
  AYC67_00150 [AQX87530.1]
  AYC67_00145 [AQX87529.1]
PL35
  AYC67_00130 [AQX87526.1]
CE11
  AYC67_16440 [AQX90511.1]
CE14
  AYC67_05920 [AQX88589.1]
CBM13
  AYC67_11695 [AQX89643.1]
CBM20+CBM20+GH77
  AYC67_06140 [AQX88630.1]
CBM32
  AYC67_11320 [AQX89577.1]
CBM48+GH13
  AYC67_12055 [AQX89705.1]
CBM50+CBM50+CBM50+CBM50
  AYC67_03000 [AQX88049.1]